Organism: Phyllostachys edulis
Source: MapMan bin assignment (PLAZA 5.0)

Genes assigned to this bin (1):
- PH02Gene23848

MapMan bin: Cytoskeleton organisation > plastid movement > actin filament-bundling factor (THRUMIN)
Identifier: 20.5.3
Parent bin: Cytoskeleton organisation > plastid movement
